Coenzyme A biosynthesis in Solibacillus isronensis B3W22

Class: Cofactor biosynthesis. Proteins placed by automatic annotation (unreviewed entries).

Sub-pathway: CoA from (R)-pantothenate
Step 1 of 5: pantothenate kinase (EC 2.7.1.33). Genes: coaX (B857_03396, K1LH58)
  (R)-pantothenate + ATP = (R)-4'-phosphopantothenate + ADP + H(+) [RHEA:16373]
Step 4 of 5: pantetheine-phosphate adenylyltransferase (EC 2.7.7.3). Genes: coaD (B857_00281, K1L4J8)
  (R)-4'-phosphopantetheine + ATP + H(+) = 3'-dephospho-CoA + diphosphate [RHEA:19801]
Step 5 of 5: dephospho-CoA kinase (EC 2.7.1.24). Genes: coaE (B857_03051, K1LI24)
  3'-dephospho-CoA + ATP = ADP + CoA + H(+) [RHEA:18245]
